Organism: Bythopirellula goksoeyrii. Proteins placed by automatic annotation (unreviewed entries).

Member: lipid IVA 3-deoxy-D-manno-octulosonic acid transferase (EC 2.4.99.12). Genes: waaA (Pr1d_38270, A0A5B9QRA7)
  lipid IVA (E. coli) + CMP-3-deoxy-beta-D-manno-octulosonate = alpha-Kdo-(2->6)-lipid IVA (E. coli) + CMP + H(+) [RHEA:28066]

Pathway: LPS core biosynthesis (bacterial outer membrane biogenesis) in Bythopirellula goksoeyrii.
